Organism: Roseovarius mucosus. Proteins placed by automatic annotation (unreviewed entries).

Sub-pathway: acetyl-CoA from acetate
Step 1 of 2: acetate kinase (EC 2.7.2.1). Genes: ackA (ROSMUCSMR3_02451, A0A1V0RQ71)
  acetate + ATP = acetyl phosphate + ADP [RHEA:11352]

Pathway: acetyl-CoA biosynthesis (metabolic intermediate biosynthesis) in Roseovarius mucosus.
